# Novobiocin biosynthesis - Pseudoalteromonas luteoviolacea
KEGG pathway plz00401
Organism: Pseudoalteromonas luteoviolacea (Prokaryotes > Bacteria > other Gammaproteobacteria > Pseudoalteromonas)
Derived from the reference map by orthology, which does not show that the pathway is active here.
Class: Metabolism > Biosynthesis of other secondary metabolites

[Reactions]
* L-Tyrosine <=> 3-(4-Hydroxyphenyl)pyruvate. L-Tyrosine + 2-Oxoglutarate <=> 3-(4-Hydroxyphenyl)pyruvate + L-Glutamate (R00734, EC 2.6.1.1, 2.6.1.9). Catalysed by aspartate aminotransferase: S4054249_18845, S4054249_15785; histidinol-phosphate aminotransferase: S4054249_09855, S4054249_22370.
* Prephenate => 3-(4-Hydroxyphenyl)pyruvate. Prephenate + NAD+ <=> 3-(4-Hydroxyphenyl)pyruvate + CO2 + NADH + H+ (R01728, EC 1.3.1.12). Catalysed by chorismate mutase / prephenate dehydrogenase: tyrA (S4054249_15820).
